AGORA2 Clostridium innocuum I46: Phenylalanine metabolism
Organism: Clostridium innocuum I46
10 reactions and 12 genes.

reaction | equation | compartment | EC | gene rule | PMID
3-deoxy-D-arabino-heptulosonate 7-phosphate synthetase | D-Erythrose 4-phosphate + H2O + Phosphoenolpyruvate -> 2-Dehydro-3-deoxy-D-arabino-heptonate 7-phosphate + phosphate | cytosol | 4.1.2.15 | unknown genes and (Clostridium_innocuum_I46__.RAST.CDS.3520 or Clostridium_innocuum_I46__.RAST.CDS.1120) | -
3-dehydroquinate synthase | 2-Dehydro-3-deoxy-D-arabino-heptonate 7-phosphate -> 3-Dehydroquinate + phosphate | cytosol | 4.2.3.4 | Clostridium_innocuum_I46__.RAST.CDS.3522 | -
3-dehydroquinate dehydratase, irreversible | 3-Dehydroquinate -> 3-Dehydroshikimate + H2O | cytosol | 4.2.1.10 | Clostridium_innocuum_I46__.RAST.CDS.1111 or Clostridium_innocuum_I46__.RAST.CDS.3793 | -
shikimate dehydrogenase | 3-Dehydroshikimate + H+ + NADPH <-> NADP+ + Shikimate | cytosol | 1.1.1.25 | Clostridium_innocuum_I46__.RAST.CDS.1119 or Clostridium_innocuum_I46__.RAST.CDS.1116 | -
shikimate kinase | ATP + Shikimate -> ADP + H+ + Shikimate 5-phosphate | cytosol | 2.7.1.71 | Clostridium_innocuum_I46__.RAST.CDS.1119 | -
3-phosphoshikimate 1-carboxyvinyltransferase | Phosphoenolpyruvate + Shikimate 5-phosphate <-> 5-O-(1-Carboxyvinyl)-3-phosphoshikimate + phosphate | cytosol | 2.5.1.19 | Clostridium_innocuum_I46__.RAST.CDS.3519 | -
chorismate synthase | 5-O-(1-Carboxyvinyl)-3-phosphoshikimate -> chorismate + phosphate | cytosol | 4.2.3.5 | Clostridium_innocuum_I46__.RAST.CDS.3521 | -
L-arogenate:2-oxoglutarate aminotransferase | L-Arogenate + Oxaloacetate <-> L-aspartate + Prephenate | cytosol | 2.6.1.57 | Clostridium_innocuum_I46__.RAST.CDS.3545 | -
prephenate dehydratase | H+ + Prephenate -> CO2 + H2O + keto-phenylpyruvate | cytosol | 4.2.1.51 | Clostridium_innocuum_I46__.RAST.CDS.3544 | -
Phenylalanine Transaminase | 2-Oxoglutarate + L-phenylalanine <-> L-glutamate + keto-phenylpyruvate | cytosol | 2.6.1.1, 2.6.1.42, 2.6.1.5, 2.6.1.57, 2.6.1.58, 2.6.1.9 | Clostridium_innocuum_I46__.RAST.CDS.3545 or (unknown gene and Clostridium_innocuum_I46__.RAST.CDS.2226) | -